# Plant reproduction > pollination and fertilization > pollen aperture formation > regulatory protein *(INP2)

Organism: Solanum tuberosum
Source: MapMan bin assignment (Mercator4 v7, UniTato)

Genes assigned to this bin (1):
- Soltu.DM.03G030830

Identifier: 28.2.1.2
Parent bin: Plant reproduction > pollination and fertilization > pollen aperture formation
